# Protein translocation > nucleus > nucleocytoplasmic transport > cargo receptor activities > transport karyopherin (TNPO3)

Organism: Oryza sativa ssp. japonica
Source: MapMan bin assignment (PLAZA 5.0)

Genes assigned to this bin (1):
- LOC9270745 (transportin MOS14)

Identifier: 23.5.1.2.15
Parent bin: Protein translocation > nucleus > nucleocytoplasmic transport > cargo receptor activities
